Pathway: Epithelial cell signaling in Helicobacter pylori infection - Prionailurus bengalensis (leopard cat)
KEGG pathway pbg05120
Organism: Prionailurus bengalensis (leopard cat) (Eukaryotes > Animals > Mammals > Carnivora)
The steps and any description are KEGG's general ones. This genome's genes are matched to them by orthology.
Class: Human Diseases > Infectious disease: bacterial

Two major virulence factors of H. pylori are the vacuolating cytotoxin (VacA) and the cag type-IV secretion system (T4SS) and its translocated effector protein, cytotoxin-associated antigen A (CagA). VacA binds to lipid rafts and glycosylphosphatidylinositol-anchored proteins (GPI-APs) of the target cell membrane. After insertion into the plasma membrane, VacA channels are endocytosed and eventually reach late endosomal compartments, increasing their permeability to anions with enhancement of the electrogenic vacuolar ATPase (v-ATPase) proton pump. In the presence of weak bases, osmotically active acidotropic ions will accumulate in the endosomes. This leads to water influx and vesicle swelling, an essential step in vacuole formation. In addition, it is reported that the VacA cleavage product binds to the tyrosine phosphatase receptor zeta (Ptprz) on epithelial cells and the induced signaling leads to the phosphorylation of the G protein-coupled receptor kinase-interactor 1 (Git1) and induces ulcerogenesis in mice. The other virulence factor cag T4SS mediates the translocation of the effector protein CagA, which is subsequently phosphorylated by a Src kinase. Phosphorylated CagA interacts with the protein tyrosine phosphatase SHP-2, thus stimulating its phosphatase activity. Activated SHP-2 is able to induce MAPK signalling through Ras/Raf-dependent and -independent mechanisms. Deregulation of this pathway by CagA may lead to abnormal proliferation and movement of gastric epithelial cells.

Interactions and regulation (reference wiring, genes placed by orthology):
* Key: -> activation, -| inhibition, => induced expression, =| repressed expression, --- binding, -+- dissociation, ..> indirect effect, -/- lost interaction, ... state change.
* F11R group (F11R, JAM2, JAM3, IGSF5) --- TJP1
* ADAM17 -> HBEGF
* HBEGF -> EGFR
* CXCL8/122478799 [IL8] -> CXCR2/122481756 [CXCR1]
* CXCR2/122481756 [CXCR1] ..> ADAM10
* ADAM10 -> HBEGF
* CSK -| SRC/LYN
* PAK1 -> MAP3K14
* PAK1 ..> MAP2K4 (phosphorylation)
* MAP3K14 -> the complex of CHUK + IKBKG + IKBKB (phosphorylation)
* MAP2K4 -> MAPK10/MAPK9/MAPK8 (phosphorylation)
* MAPK10/MAPK9/MAPK8 -> JUN
* JUN => CXCL8/122478799 [IL8]; 122478797 [CXCL1_2_3]/122478798 [CXCL1_2_3]/122478800 [CXCL1_2_3]
* CHUK phosphorylates NFKBIA
* NFKBIA -+- NFKB1/RELA
* NFKB1/RELA => CCL5; 122478797 [CXCL1_2_3]/122478798 [CXCL1_2_3]/122478800 [CXCL1_2_3]; CXCL8/122478799 [IL8]
* IKBKB phosphorylates NFKBIA
* MAPK12 group (MAPK12, MAPK11, MAPK14, MAPK13) => CXCL8/122478799 [IL8]; 122478797 [CXCL1_2_3]/122478798 [CXCL1_2_3]/122478800 [CXCL1_2_3]
* PTPRZ1 ..> GIT1 (phosphorylation)
* NOD1 ..> NFKB1/RELA
* ATP6V1H group (ATP6V1H, ATP6V1A, ATP6V0D1, ATP6V0D2, ATP6V1B2, ATP6V1B1, ATP6V1C1, ATP6V1C2, ATP6V1D, ATP6V1E1, ATP6V1E2, ATP6V1F, ATP6V1G1, ATP6V1G3, ATP6V1G2, ATP6V0E2, ATP6V0E1, ATP6V0A2, TCIRG1, ATP6V0A1, ATP6V0A4, ATP6V0C, ATP6V0B, ATP6AP1, 122482045 [ATPeV0B]) is linked to H+ (relation type not given)

Genes:
* PLCG1 (122496268): 1-phosphatidylinositol 4,5-bisphosphate phosphodiesterase gamma-1 isoform X1 [K01116; EC 3.1.4.11]
* ATP6V1H (122495410): V-type proton ATPase subunit H isoform X1 [K02144]
* ATP6V1A (122491453): V-type proton ATPase catalytic subunit A [K02145; EC 7.1.2.2]
* ATP6V0D1 (122494381): V-type proton ATPase subunit d 1 [K02146]
* ATP6V0D2 (122495557): V-type proton ATPase subunit d 2 [K02146]
* ATP6V1B2 (122472669): V-type proton ATPase subunit B, brain isoform [K02147]
* ATP6V1B1 (122496979): V-type proton ATPase subunit B, kidney isoform [K02147]
* ATP6V1C1 (122495689): V-type proton ATPase subunit C 1 [K02148]
* ATP6V1C2 (122497467): V-type proton ATPase subunit C 2 isoform X1 [K02148]
* ATP6V1D (122469237): V-type proton ATPase subunit D isoform X1 [K02149]
* ATP6V1E1 (122473778): V-type proton ATPase subunit E 1 [K02150]
* ATP6V1E2 (122496802): V-type proton ATPase subunit E 2 [K02150]
* ATP6V1F (122488240): V-type proton ATPase subunit F [K02151]
* ATP6V1G1 (122475421): V-type proton ATPase subunit G 1 [K02152]
* ATP6V1G3 (122475962): V-type proton ATPase subunit G 3 [K02152]
* ATP6V1G2 (122478278): V-type proton ATPase subunit G 2 isoform X1 [K02152]
* ATP6V0E2 (122488498): V-type proton ATPase subunit e 2 [K02153]
* ATP6V0E1 (122492202): V-type proton ATPase subunit e 1 [K02153]
* ATP6V0A2 (122470138): V-type proton ATPase 116 kDa subunit a2 isoform X1 [K02154]
* TCIRG1 (122484074): V-type proton ATPase 116 kDa subunit a3 isoform X1 [K02154]
* ATP6V0A1 (122485604): V-type proton ATPase 116 kDa subunit a1 isoform X1 [K02154]
* ATP6V0A4 (122488378): V-type proton ATPase 116 kDa subunit a [K02154]
* ATP6V0C (122471802): V-type proton ATPase 16 kDa proteolipid subunit [K02155]
* CASP3 (122470647): caspase-3 isoform X1 [K02187; EC 3.4.22.56]
* NFKB1 (122478010): nuclear factor NF-kappa-B p105 subunit isoform X1 [K02580]
* ATP6V0B (122480391): LOW QUALITY PROTEIN: V-type proton ATPase 21 kDa proteolipid subunit [K03661]
* 122482045: LOW QUALITY PROTEIN: V-type proton ATPase 21 kDa proteolipid subunit-like [K03661]
* ATP6AP1 (122477931): V-type proton ATPase subunit S1 [K03662]
* 122481756: C-X-C chemokine receptor type 2-like [K04175]
* EGFR (122487677): LOW QUALITY PROTEIN: epidermal growth factor receptor [K04361; EC 2.7.10.1]
* RAC1 (122471262): ras-related C3 botulinum toxin substrate 1 isoform X1 [K04392]
* 122474541: LOW QUALITY PROTEIN: ras-related C3 botulinum toxin substrate 1-like [K04392]
* CDC42 (122480065): cell division control protein 42 homolog isoform X1 [K04393]
* 122480120: LOW QUALITY PROTEIN: cell division control protein 42 homolog [K04393]
* PAK1 (122483301): serine/threonine-protein kinase PAK 1 [K04409; EC 2.7.11.1]
* MAP2K4 (122484971): dual specificity mitogen-activated protein kinase kinase 4 [K04430; EC 2.7.12.2]
* MAPK10 (122478691): mitogen-activated protein kinase 10 isoform X1 [K04440; EC 2.7.11.24]
* MAPK9 (122485896): mitogen-activated protein kinase 9 isoform X1 [K04440; EC 2.7.11.24]
* MAPK8 (122492960): mitogen-activated protein kinase 8 isoform X1 [K04440; EC 2.7.11.24]
* MAPK12 (122472987): mitogen-activated protein kinase 12 [K04441; EC 2.7.11.24]
* MAPK11 (122472989): mitogen-activated protein kinase 11 isoform X1 [K04441; EC 2.7.11.24]
* MAPK14 (122490348): mitogen-activated protein kinase 14 isoform X1 [K04441; EC 2.7.11.24]
* MAPK13 (122490350): mitogen-activated protein kinase 13 isoform X1 [K04441; EC 2.7.11.24]
* JUN (122480569): transcription factor AP-1 [K04448]
* MAP3K14 (122485712): mitogen-activated protein kinase kinase kinase 14 [K04466; EC 2.7.11.25]
* CHUK (122493134): inhibitor of nuclear factor kappa-B kinase subunit alpha isoform X1 [K04467; EC 2.7.11.10]
* NFKBIA (122469008): NF-kappa-B inhibitor alpha [K04734]
* RELA (122484468): transcription factor p65 [K04735]
* CXCR2 (122481755): C-X-C chemokine receptor type 2 [K05050]
* MET (122488133): hepatocyte growth factor receptor [K05099; EC 2.7.10.1]
* 122478797: C-X-C motif chemokine 1/2/3 [K05505]
* 122478798: C-X-C motif chemokine 1/2/3 [K05505]
* 122478800: C-X-C motif chemokine 1/2/3 [K05505]
* TJP1 (122468317): tight junction protein 1 [K05701]
* SRC (122496297): proto-oncogene tyrosine-protein kinase Src isoform X1 [K05704; EC 2.7.10.2]
* CSK (122468424): tyrosine-protein kinase CSK [K05728; EC 2.7.10.4]
* GIT1 (122486086): ARF GTPase-activating protein GIT1 isoform X1 [K05737]
* LYN (122495424): tyrosine-protein kinase Lyn isoform X1 [K05854; EC 2.7.10.2]
* PLCG2 (122494519): 1-phosphatidylinositol 4,5-bisphosphate phosphodiesterase gamma-2 [K05859; EC 3.1.4.11]
* ADAM17 (122497481): disintegrin and metalloproteinase domain-containing protein 17 isoform X1 [K06059; EC 3.4.24.86]
* F11R (122476480): junctional adhesion molecule A isoform X1 [K06089]
* ADAM10 (122468583): disintegrin and metalloproteinase domain-containing protein 10 isoform X1 [K06704; EC 3.4.24.81]
* JAM2 (122491276): junctional adhesion molecule B isoform X1 [K06735]
* JAM3 (122483165): junctional adhesion molecule 3 [K06785]
* IGSF5 (122491155): junctional adhesion molecule 4 [K06786]
* IKBKB (122472994): inhibitor of nuclear factor kappa-B kinase subunit beta isoform X1 [K07209; EC 2.7.11.10]
* IKBKG (122477442): NF-kappa-B essential modulator isoform X1 [K07210]
* PTPN11 (122470240): tyrosine-protein phosphatase non-receptor type 11 isoform X1 [K07293; EC 3.1.3.48]
* 122479767: tyrosine-protein phosphatase non-receptor type 11-like [K07293; EC 3.1.3.48]
* PTPRZ1 (122488151): receptor-type tyrosine-protein phosphatase zeta isoform X1 [K08114; EC 3.1.3.48]
* HBEGF (122481122): proheparin-binding EGF-like growth factor [K08523]
* NOD1 (122488063): nucleotide-binding oligomerization domain-containing protein 1 [K08727]
* 122478799: C-X-C motif chemokine 15-like [K10030]
* CXCL8 (122478804): interleukin-8 [K10030]
* CCL5 (122485244): C-C motif chemokine 5 [K12499]
